Aminoacyl-tRNA synthetases in Conchiformibius steedae DSM 2580

Genome GCF_014054725.1 (Betaproteobacteria); 22 of 26 orthologous groups present.

- AlaS, Alanyl-tRNA synthetase (COG0013; EC 6.1.1.7): H3L98_RS05765 (WP_027021160.1, 964 aa)
  tRNA(Ala) + L-alanine + ATP = L-alanyl-tRNA(Ala) + AMP + diphosphate
- ArgS, Arginyl-tRNA synthetase (COG0018; EC 6.1.1.19): H3L98_RS07345 (WP_027021436.1, 572 aa)
  tRNA(Arg) + L-arginine + ATP = L-arginyl-tRNA(Arg) + AMP + diphosphate
- AspS, Aspartyl-tRNA synthetase (COG0173; EC 6.1.1.12): H3L98_RS08775 (WP_027021686.1, 602 aa)
  tRNA(Asp) + L-aspartate + ATP = L-aspartyl-tRNA(Asp) + AMP + diphosphate
- CysS, Cysteinyl-tRNA synthetase (COG0215; EC 6.1.1.16): H3L98_RS04480 (WP_027022477.1, 469 aa)
  tRNA(Cys) + L-cysteine + ATP = L-cysteinyl-tRNA(Cys) + AMP + diphosphate
- GatA, Asp-tRNAAsn/Glu-tRNAGln amidotransferase A subunit or related amidase (COG0154; EC 6.3.5.7): H3L98_RS08655 (WP_027021664.1, 482 aa)
  L-glutamyl-tRNA(Gln) + L-glutamine + ATP + H2O = L-glutaminyl-tRNA(Gln) + L-glutamate + ADP + phosphate + H(+)
- GatB, Asp-tRNAAsn/Glu-tRNAGln amidotransferase B subunit (COG0064): H3L98_RS08670 (WP_027021667.1, 476 aa)
- GatC, Asp-tRNAAsn/Glu-tRNAGln amidotransferase C subunit (COG0721): H3L98_RS08650 (WP_027021663.1, 96 aa)
- GlyS, Glycyl-tRNA synthetase beta subunit (COG0751; EC 6.1.1.14): H3L98_RS04335 (WP_027022502.1, 689 aa)
  tRNA(Gly) + glycine + ATP = glycyl-tRNA(Gly) + AMP + diphosphate
- GlyQ, Glycyl-tRNA synthetase alpha subunit (COG0752; EC 6.1.1.14): H3L98_RS04350 (WP_027022499.1, 298 aa)
  tRNA(Gly) + glycine + ATP = glycyl-tRNA(Gly) + AMP + diphosphate
- HisS, Histidyl-tRNA synthetase (COG0124; EC 6.1.1.21): H3L98_RS07965 (WP_027021544.1, 433 aa)
  tRNA(His) + L-histidine + ATP = L-histidyl-tRNA(His) + AMP + diphosphate + H(+)
- IleS, Isoleucyl-tRNA synthetase (COG0060; EC 6.1.1.5): H3L98_RS02070 (WP_027022170.1, 927 aa)
  tRNA(Ile) + L-isoleucine + ATP = L-isoleucyl-tRNA(Ile) + AMP + diphosphate
- LeuS, Leucyl-tRNA synthetase (COG0495; EC 6.1.1.4): H3L98_RS00600 (WP_027022721.1, 881 aa)
  tRNA(Leu) + L-leucine + ATP = L-leucyl-tRNA(Leu) + AMP + diphosphate
- LysU, Lysyl-tRNA synthetase (class II) (COG1190; EC 6.1.1.6): H3L98_RS07955 (WP_027021542.1, 505 aa)
  tRNA(Lys) + L-lysine + ATP = L-lysyl-tRNA(Lys) + AMP + diphosphate
- MetG, Methionyl-tRNA synthetase (COG0143; EC 6.1.1.10): H3L98_RS04880 (WP_027021008.1, 687 aa)
  tRNA(Met) + L-methionine + ATP = L-methionyl-tRNA(Met) + AMP + diphosphate
- PheS, Phenylalanyl-tRNA synthetase alpha subunit (COG0016; EC 6.1.1.20): H3L98_RS05020 (WP_027021036.1, 328 aa)
  tRNA(Phe) + L-phenylalanine + ATP = L-phenylalanyl-tRNA(Phe) + AMP + diphosphate + H(+)
- PheT, Phenylalanyl-tRNA synthetase beta subunit (COG0072; EC 6.1.1.20): H3L98_RS05050 (WP_027021039.1, 786 aa)
  tRNA(Phe) + L-phenylalanine + ATP = L-phenylalanyl-tRNA(Phe) + AMP + diphosphate + H(+)
- ProS, Prolyl-tRNA synthetase (COG0442; EC 6.1.1.15): H3L98_RS06725 (WP_027021326.1, 566 aa)
  tRNA(Pro) + L-proline + ATP = L-prolyl-tRNA(Pro) + AMP + diphosphate
- SerS, Seryl-tRNA synthetase (COG0172; EC 6.1.1.11): H3L98_RS00795 (WP_027022074.1, 429 aa)
  (1) tRNA(Ser) + L-serine + ATP = L-seryl-tRNA(Ser) + AMP + diphosphate + H(+). (2) tRNA(Sec) + L-serine + ATP = L-seryl-tRNA(Sec) + AMP + diphosphate + H(+)
- TrpS, Tryptophanyl-tRNA synthetase (COG0180; EC 6.1.1.2): H3L98_RS06810 (WP_027021341.1, 335 aa)
  tRNA(Trp) + L-tryptophan + ATP = L-tryptophyl-tRNA(Trp) + AMP + diphosphate + H(+)
- TyrS, Tyrosyl-tRNA synthetase (COG0162; EC 6.1.1.1): H3L98_RS00825 (WP_027022071.1, 434 aa)
  tRNA(Tyr) + L-tyrosine + ATP = L-tyrosyl-tRNA(Tyr) + AMP + diphosphate + H(+)
- ThrS, Threonyl-tRNA synthetase (COG0441; EC 6.1.1.3): H3L98_RS08480 (WP_027021639.1, 635 aa)
  tRNA(Thr) + L-threonine + ATP = L-threonyl-tRNA(Thr) + AMP + diphosphate + H(+)
- ValS, Valyl-tRNA synthetase (COG0525; EC 6.1.1.9): H3L98_RS02670 (WP_027022290.1, 945 aa)
  tRNA(Val) + L-valine + ATP = L-valyl-tRNA(Val) + AMP + diphosphate
Not found in this genome: AsnS (COG0017), GRS1 (COG0423), LysS (COG1384), SepRS (COG2024)
